Biotin Metabolism (SMP0643949)

Organism: Bacteroides sp. 2_1_22
Category: Metabolite Pathway / Metabolic
Propagated by homology from SMP0000785

Description:
Biotin (vitamin H or vitamin B7) is the essential cofactor of biotin-dependent carboxylases, such as pyruvate carboxylase and acetyl-CoA carboxylase. In E. coli and many organisms, pimelate thioester is derived from malonyl-ACP. The pathway starts with a malonyl-[acp] interacting with S-adenosylmethionine through a biotin synthesis protein BioC resulting in an S-adenosylhomocysteine and a malonyl-[acp] methyl ester. The latter compound is then involved in the synthesis of a 3-ketoglutaryl-[acp] methyl ester through a 3-oxoacyl-[acyl-carrier-protein] synthase. The compound 3-ketoglutaryl-[acp] methyl ester is reduced by a NADPH-mediated 3-oxoacyl-[acyl-carrier-protein] reductase resulting in a 3R-hydroxyglutaryl-[acp] methyl ester. It is then dehydrated through a (3R)-hydroxymyristoyl-[acp] dehydratase producing an enoylglutaryl-[acp] methyl ester. enoylglutaryl-[acp] methyl ester is then reduced through an NADPH mediated enoyl-acp-reductase [NADH] resulting in a glutaryl-[acp] methyl ester. Continuing, glutaryl-[acp] methyl ester interacts with a malonyl-[acp] through a 3-oxoacyl-[acp] synthase 2 resulting in a 3-ketopimeloyl [acp] methyl ester then is further reduced through an NADPH 3-oxoacyl [acp] reductase producing a 3-hydroxypimeloyl-[acp] methyl ester and then dehydrated by (3R)-hydroxymyristoyl-[acp] dehydratase to produce an enoylpimeloyl-[acp] methyl ester. The product is then reduced by an NADPH-dependent enoyl-[acp]reductase resulting in a pimeloyl-[acp] methyl ester. Reacting with water through a carboxylesterase, pimeloyl-[acp] methyl ester is converted into a pimeloyl-[acp] and a methanol. The pimeloyl-acp reacts with L-alanine through an 8-amino-7-oxononanoate synthase resulting in 8-amino-7-oxononanoate which in turn reacts with S-adenosylmethionine through a 7,8-diaminonanoate transaminase resulting in an S-adenosyl-4-methylthio-2-oxobutanoate and 7,8-diaminononanoate. The latter compound is then dephosphorylated through a dethiobiotin synthetase resulting in a dethiobiotin. This compound interacts with a sulfurated[sulfur carrier), a hydrogen ion, and an S-adenosylmethionine through a biotin synthase to produce biotin and releasing L-methionine and a 5-deoxyadenosine. Finally, biotin is then metabolized by a bifunctional protein resulting in pyrophosphate and biotinyl-5-AMP which in turn reacts with the same protein (bifunctional protein birA resulting in a biotin carboxyl carrying protein. This product then enters fatty acid biosynthesis.

Reactions among these elements:
1. 3-Ketopimeloyl-[acp] methyl ester + NADPH + Hydrogen Ion => NADP + 3-Hydroxypimeloyl-[acp] methyl ester ; enzyme: 3-oxoacyl-[acyl-carrier-protein] reductase
2. 3-Ketoglutaryl-[acp] methyl ester  + NADPH + Hydrogen Ion => NADP + a 3R-hydroxyglutaryl-[acp] methyl ester; enzyme: 3-oxoacyl-[acyl-carrier-protein] reductase
3. a pimeloyl-[acp] + L-Alanine => Carbon dioxide + a holo-[acyl-carrier protein] + 8-amino-7-oxononanoic acid; enzyme: 8-amino-7-oxononanoate synthase

Proteins:
Malonyl-[acyl-carrier protein] O-methyltransferase; 3-oxoacyl-[acyl-carrier-protein] synthase 2; 3-oxoacyl-[acyl-carrier-protein] reductase; Enoyl-[acyl-carrier-protein] reductase [NADH]; Biotin synthesis protein BioC; 8-amino-7-oxononanoate synthase; ATP-dependent dethiobiotin synthetase BioD

Genes in the diagram:
fabF, fabG, HMPREF0102_03483

Compounds and other labels in the diagram:
3-Hydroxypimeloyl-[acp] methyl ester ; 3-Ketoglutaryl-[acp] methyl ester ; 3-Ketopimeloyl-[acp] methyl ester; 5'-Deoxyadenosine; 7,8-Diaminononanoate; 8-amino-7-oxononanoic acid; a 3R-hydroxyglutaryl-[acp] methyl ester; Adenosine diphosphate; Adenosine monophosphate; Adenosine triphosphate; a holo-[acyl-carrier protein]; a malonyl-[acp]; a malonyl-[acp] methyl ester; an enoylpimeloyl-[acp] methyl ester; a pimeloyl-[acp]; a pimeloyl-[acp] methyl ester; Apo-[carboxylase]; a sulfurated [sulfur carrier]; Biotin; Biotin-Carboxyl Carrying Protein; Biotinyl-5'-AMP; Carbon dioxide; Dethiobiotin; diphosphate; Enoylglutaryl-[acp] methyl ester ; Fatty acid; Glutaryl-[acp] methyl ester ; Hydrogen Ion; L-Alanine; L-Methionine; Methanol; NADP; NADPH; Phosphate; Protein; S-Adenosyl-4-methylthio-2-oxobutanoate; S-Adenosylhomocysteine; S-Adenosylmethionine; Water